Pathway: Fructose and mannose metabolism - Acetivibrio thermocellus ATCC 27405
KEGG pathway cth00051
Organism: Acetivibrio thermocellus ATCC 27405 (Prokaryotes > Bacteria > Clostridia > Acetivibrio)
Derived from the reference map by orthology, which does not show that the pathway is active here.
Class: Metabolism > Carbohydrate metabolism

GDP-Man biosynthesis, Fru-6P => GDP-Man (module M01000, complete in this genome)
1) D-Fructose 6-phosphate <=> D-Mannose 6-phosphate. D-Mannose 6-phosphate <=> D-Fructose 6-phosphate (R00772, EC 5.3.1.8). Catalysed by mannose-6-phosphate isomerase: Cthe_3116.
2) D-Mannose 6-phosphate <=> D-Mannose 1-phosphate (R01818, EC 5.4.2.8). Catalysed by mannose-1-phosphate guanylyltransferase / phosphomannomutase: Cthe_1079, Cthe_1961.
3) D-Mannose 1-phosphate => GDP-mannose. GTP + D-Mannose 1-phosphate <=> Diphosphate + GDP-mannose (R00885, EC 2.7.7.13). Catalysed by mannose-1-phosphate guanylyltransferase: Cthe_3113; mannose-1-phosphate guanylyltransferase / phosphomannomutase: Cthe_1079, Cthe_1961.

Further reactions
- D-Fructose => D-Fructose 6-phosphate. ATP + D-Fructose <=> ADP + D-Fructose 6-phosphate (R00760, EC 2.7.1.4). Catalysed by fructokinase: Cthe_0389.
- D-Fructose 6-phosphate => D-Fructose 1,6-bisphosphate. ATP + D-Fructose 6-phosphate <=> ADP + D-Fructose 1,6-bisphosphate (R00756, EC 2.7.1.11). Catalysed by 6-phosphofructokinase 1: Cthe_1261; ATP-dependent phosphofructokinase / diphosphate-dependent phosphofructokinase: Cthe_0347.
- D-Fructose 6-phosphate <=> D-Fructose 1,6-bisphosphate. Diphosphate + D-Fructose 6-phosphate <=> Orthophosphate + D-Fructose 1,6-bisphosphate (R00764, EC 2.7.1.90). Catalysed by ATP-dependent phosphofructokinase / diphosphate-dependent phosphofructokinase: Cthe_0347.
- D-Fructose 1,6-bisphosphate <=> D-Glyceraldehyde 3-phosphate. D-Fructose 1,6-bisphosphate <=> Glycerone phosphate + D-Glyceraldehyde 3-phosphate (R01068, EC 4.1.2.13). Catalysed by fructose-bisphosphate aldolase, class II: Cthe_0349.
- D-Glyceraldehyde 3-phosphate <=> Glycerone phosphate (R01015, EC 5.3.1.1). Catalysed by triosephosphate isomerase (TIM): Cthe_0139.
- D-Fructose 1-phosphate <=> Glycerone phosphate + D-Glyceraldehyde (R02568, EC 4.1.2.13). Catalysed by fructose-bisphosphate aldolase, class II: Cthe_0349.
- 1,4-beta-D-Mannan => D-Mannose. 1,4-beta-D-Mannan + (n-1) H2O <=> n D-Mannose (R01332, EC 3.2.1.78). Catalysed by mannan endo-1,4-beta-mannosidase: Cthe_0032, Cthe_0821, Cthe_2811.
- D-Sorbitol <=> D-Fructose. D-Sorbitol + NAD+ <=> D-Fructose + NADH + H+ (R00875, EC 1.1.1.14). Catalysed by L-iditol 2-dehydrogenase: Cthe_0388, Cthe_2445.
- L-Fuculose 1-phosphate => (S)-Lactaldehyde + Glycerone phosphate. L-Fuculose 1-phosphate <=> Glycerone phosphate + (S)-Lactaldehyde (R02262, EC 4.1.2.17). Catalysed by L-fuculose-phosphate aldolase: Cthe_0319.
- D-Allose 6-phosphate <=> D-Allulose 6-phosphate (R09030, EC 5.3.1.6). Catalysed by ribose 5-phosphate isomerase B: Cthe_2597.

Modules complete in this genome
- GDP-Man biosynthesis, Fru-6P => GDP-Man (M01000)
